A KEGG organism pathway
Organism: Candidatus Profftella armatura DC (Prokaryotes > Bacteria > Betaproteobacteria > Profftella)
Derived from the reference map by orthology, which does not show that the pathway is active here.
Only part of this genome's gene assignments is listed here.

## Reaction sequence 1 (genes listed for only part of it)
1. L-Methionine => S-Adenosyl-L-methionine. Orthophosphate + Diphosphate + S-Adenosyl-L-methionine <=> ATP + L-Methionine + H2O (R00177, EC 2.5.1.6). Catalysed by S-adenosylmethionine synthetase: metK (SSDC_01855).
2. S-Adenosyl-L-methionine => S-Adenosyl-L-homocysteine. Reaction R04858.
3. S-Adenosyl-L-homocysteine => L-Homocysteine. S-Adenosyl-L-homocysteine + H2O <=> Adenosine + L-Homocysteine (R00192, EC 3.13.2.1). Catalysed by adenosylhomocysteinase: SSDC_01850.
4. L-Serine + L-Homocysteine => L-Cystathionine. Reaction R01290.

## Further reactions
- (2R)-3-Sulfolactate <=> 3-Sulfopyruvate. (2R)-3-Sulfolactate + NAD+ <=> 3-Sulfopyruvate + NADH + H+ (R07136, EC 1.1.1.37). Catalysed by malate dehydrogenase: mdh (SSDC_00395).

The pathway described above: Cysteine and methionine metabolism - Candidatus Profftella armatura DC
KEGG pathway ssdc00270
Class: Metabolism > Amino acid metabolism
